Ether lipid metabolism - Shigella dysenteriae 1617 (serotype 1)
KEGG pathway sdz00565
Organism: Shigella dysenteriae 1617 (serotype 1) (Prokaryotes > Bacteria > Enterobacteria > Shigella)
Derived from the reference map by orthology, which does not show that the pathway is active here.
Class: Metabolism > Lipid metabolism

Reactions:
* O-1-Alk-1-enyl-2-acyl-sn-glycero-3-phosphoethanolamine => 1-(1-Alkenyl)-sn-glycero-3-phosphoethanolamine. O-1-Alk-1-enyl-2-acyl-sn-glycero-3-phosphoethanolamine + H2O <=> 1-(1-Alkenyl)-sn-glycero-3-phosphoethanolamine + Carboxylate (R07379, EC 3.1.1.4). Catalysed by phospholipase A1/A2: Asd1617_05146.
* 1-Radyl-2-acyl-sn-glycero-3-phosphocholine => 1-Organyl-2-lyso-sn-glycero-3-phosphocholine. 1-Radyl-2-acyl-sn-glycero-3-phosphocholine + H2O <=> 1-Organyl-2-lyso-sn-glycero-3-phosphocholine + Carboxylate (R07387, EC 3.1.1.4). Catalysed by phospholipase A1/A2: Asd1617_05146.
